# Phenylalanine metabolism - Arcanobacterium haemolyticum
KEGG pathway ahe00360
Organism: Arcanobacterium haemolyticum (Prokaryotes > Bacteria > Actinomycetota > Arcanobacterium)
The steps and any description are KEGG's general ones. This genome's genes are matched to them by orthology.
Class: Metabolism > Amino acid metabolism

Reactions:
trans-Cinnamate => cis-3-(3-Carboxyethenyl)-3,5-cyclohexadiene-1,2-diol. trans-Cinnamate + Oxygen + NADH + H+ <=> cis-3-(3-Carboxyethenyl)-3,5-cyclohexadiene-1,2-diol + NAD+ (R06783, EC 1.14.12.19). Catalysed by 3-phenylpropionate/trans-cinnamate dioxygenase ferredoxin component: Arch_0935.
Phenylpropanoate => cis-3-(Carboxy-ethyl)-3,5-cyclo-hexadiene-1,2-diol. Phenylpropanoate + Oxygen + NADH + H+ <=> cis-3-(Carboxy-ethyl)-3,5-cyclo-hexadiene-1,2-diol + NAD+ (R06782, EC 1.14.12.19). Catalysed by 3-phenylpropionate/trans-cinnamate dioxygenase ferredoxin component: Arch_0935.
Phenylpyruvate <=> L-Phenylalanine. L-Phenylalanine + 2-Oxoglutarate <=> Phenylpyruvate + L-Glutamate (R00694, EC 2.6.1.1). Catalysed by aspartate aminotransferase: Arch_1404.

Compounds on the reference map, across all species:
Pyruvate; Acetyl-CoA; Succinate; L-Phenylalanine; L-Tyrosine; Acetaldehyde; Succinyl-CoA; Fumarate; Phenylpyruvate; trans-Cinnamate; Benzoyl-CoA; Phenylacetyl-CoA; 2-Hydroxy-2,4-pentadienoate; Phenylacetaldehyde; 4-Hydroxyphenylacetate; 3-(2-Hydroxyphenyl)propanoate; trans-2-Hydroxycinnamate; alpha-Oxo-benzeneacetic acid; 3-Oxoadipyl-CoA; D-Phenylalanine; 2-Phenylacetamide; 2-Hydroxy-3-phenylpropenoate; N-Acetyl-L-phenylalanine; 4-Hydroxy-2-oxopentanoate; 3-(2,3-Dihydroxyphenyl)propanoate; Phenylacetylglutamine; 2-Hydroxy-6-oxonona-2,4-diene-1,9-dioate; Phenethylamine; 3-Hydroxyphenylacetate; Phenylacetylglycine; Phenyllactate; Phenylpropanoate; 2-Hydroxyphenylacetate; Phenylethyl alcohol; 2,6-Dihydroxyphenylacetate; Phenylacetic acid; 3-(3-Hydroxyphenyl)propanoic acid; cis-3-(Carboxy-ethyl)-3,5-cyclo-hexadiene-1,2-diol; trans-3-Hydroxycinnamate; cis-3-(3-Carboxyethenyl)-3,5-cyclohexadiene-1,2-diol; trans-2,3-Dihydroxycinnamate; 2-Hydroxy-6-ketononatrienedioate; 5-Carboxy-2-pentenoyl-CoA; (3S)-3-Hydroxyadipyl-CoA; Phenylglyoxylyl-CoA; 3-Oxo-5,6-dehydrosuberyl-CoA; 3-Oxo-5,6-dehydrosuberyl-CoA semialdehyde; 2-Oxepin-2(3H)-ylideneacetyl-CoA; 2-(1,2-Epoxy-1,2-dihydrophenyl)acetyl-CoA; Polyporic acid

Related pathways:
Glycolysis / Gluconeogenesis; Citrate cycle (TCA cycle); Tyrosine metabolism; Phenylalanine, tyrosine and tryptophan biosynthesis
